Organism: Pseudomonas eucalypticola. Proteins placed by automatic annotation (unreviewed entries).

Sub-pathway: glycolate from 2-phosphoglycolate
Step 1 of 1: phosphoglycolate phosphatase (EC 3.1.3.18). Genes: HWQ56_26110 (A0A7D5DAZ7)
  2-phosphoglycolate + H2O = glycolate + phosphate [RHEA:14369]

Pathway: glycolate biosynthesis (organic acid metabolism) in Pseudomonas eucalypticola.
